One subsystem of EMBL GEMs Pseudoxanthomonas indica P15, a genome-scale metabolic model of Pseudoxanthomonas indica P15: 4 reactions and 10 genes.
The model file names no subsystems; reactions are grouped by the subsystem or pathway that their identifiers have in BiGG, VMH, KEGG or MetaCyc, so a group may be only a fragment of its pathway.

reaction | equation | compartment | EC | gene rule | PMID
Methylglyoxal synthase | Dihydroxyacetone phosphate => Methylglyoxal + Phosphate | cytosol | 4.2.3.3 | WP_079724155.1 or WP_079724719.1 (can also be spontaneous) | -
Aldose reductase (methylglyoxal) | H+ + Methylglyoxal + NADPH => Acetol + NADP+ | cytosol | 1.1.1.- | WP_079723347.1 or WP_079723722.1 or WP_079725329.1 or WP_079726255.1 | -
Lactoylglutathione lyase | Reduced glutathione + Methylglyoxal => (R)-S-Lactoylglutathione | cytosol | 4.4.1.5 | WP_079723390.1 or WP_079723462.1 | -
Hydroxyacylglutathione hydrolase | H2O + (R)-S-Lactoylglutathione => Reduced glutathione + H+ + D-Lactate | cytosol | 3.1.2.6 | WP_079724543.1 or WP_079726221.1 | -

Genes: WP_079723347.1, WP_079723722.1, WP_079725329.1, WP_079726255.1, WP_079724543.1, WP_079726221.1, WP_079723390.1, WP_079723462.1, WP_079724155.1, WP_079724719.1

Subsystem: Methylglyoxal Metabolism